Organism: Callithrix jacchus

Receptors in cell-cell communication lists:
- TNFRSF8: listed by ConnectomeDB2025; inferred from the human pair; PMID 11754357, 8391931

Ligand: TNFSF8